Organism: Acinetobacter parvus DSM 16617 = CIP 108168. Proteins placed by automatic annotation (unreviewed entries).

Sub-pathway: L-homoserine from L-aspartate
Step 1 of 3: aspartate kinase (EC 2.7.2.4). Genes: F988_01813 (N8RPP9)
  L-aspartate + ATP = 4-phospho-L-aspartate + ADP [RHEA:23776]
Step 2 of 3: aspartate-semialdehyde dehydrogenase (EC 1.2.1.11). Genes: asd (F988_00188, N8QGD9)
  L-aspartate 4-semialdehyde + phosphate + NADP(+) = 4-phospho-L-aspartate + NADPH + H(+) [RHEA:24284]
Step 3 of 3: homoserine dehydrogenase (EC 1.1.1.3). Genes: F988_00371 (N8QFL4)
  L-homoserine + NAD(+) = L-aspartate 4-semialdehyde + NADH + H(+) [RHEA:15757]

Sub-pathway: O-succinyl-L-homoserine from L-homoserine
Step 1 of 1: homoserine O-succinyltransferase (EC 2.3.1.46). Genes: metXS (F988_02415, N8RP60)
  L-homoserine + succinyl-CoA = O-succinyl-L-homoserine + CoA [RHEA:22008]

Sub-pathway: L-homocysteine from O-succinyl-L-homoserine
Step 1 of 1. Genes: metZ (F988_01324, N8RQR7)
  O-succinyl-L-homoserine + hydrogen sulfide = L-homocysteine + succinate [RHEA:27826]

Sub-pathway: L-methionine from L-homocysteine (MetH route)
Step 1 of 1: methionine synthase (EC 2.1.1.13). Genes: F988_01947 (N8QAG5)
  (6S)-5-methyl-5,6,7,8-tetrahydrofolate + L-homocysteine = (6S)-5,6,7,8-tetrahydrofolate + L-methionine [RHEA:11172]

Pathway: L-methionine biosynthesis via de novo pathway (amino-acid biosynthesis) in Acinetobacter parvus DSM 16617 = CIP 108168.
